Propanoate metabolism - Paraconexibacter antarcticus
KEGG pathway parn00640
Organism: Paraconexibacter antarcticus (Prokaryotes > Bacteria > Actinomycetota > Paraconexibacter)
Projected from a reference pathway through KEGG orthologs, so not all of it need apply to this organism.
Class: Metabolism > Carbohydrate metabolism

Propanoyl-CoA metabolism, propanoyl-CoA => succinyl-CoA (module M00741, partly present):
1. Propanoyl-CoA => (S)-Methylmalonyl-CoA. ATP + Propanoyl-CoA + HCO3- <=> ADP + Orthophosphate + (S)-Methylmalonyl-CoA (R01859, EC 6.4.1.3). Catalysed by propionyl-CoA carboxylase alpha subunit: NBH00_18260; acetyl-CoA/propionyl-CoA/long-chain acyl-CoA carboxylase, biotin carboxylase, biotin carboxyl carrier protein: NBH00_01945.
2. (S)-Methylmalonyl-CoA <=> (R)-Methylmalonyl-CoA. (R)-Methylmalonyl-CoA <=> (S)-Methylmalonyl-CoA (R02765, EC 5.1.99.1). Catalysed by methylmalonyl-CoA/ethylmalonyl-CoA epimerase: mce (NBH00_24540).
3. (R)-Methylmalonyl-CoA <=> Succinyl-CoA (R00833, EC 5.4.99.2). Catalysed by methylmalonyl-CoA mutase, N-terminal domain: NBH00_02035, NBH00_09860; methylmalonyl-CoA mutase, C-terminal domain: NBH00_20015.

Further reactions:
* Propanoyl-CoA <=> Propenoyl-CoA. Electron-transferring flavoprotein + Propanoyl-CoA <=> Reduced electron-transferring flavoprotein + Propenoyl-CoA (R04432, EC 1.3.8.1). Catalysed by butyryl-CoA dehydrogenase: NBH00_09845.
* Propanoyl-CoA <=> Propenoyl-CoA. Propanoyl-CoA + Oxygen <=> Propenoyl-CoA + Hydrogen peroxide (R12356, EC 1.3.3.6). Catalysed by acyl-CoA oxidase: NBH00_09185.
* Propenoyl-CoA <=> 3-Hydroxypropionyl-CoA. 3-Hydroxypropionyl-CoA <=> Propenoyl-CoA + H2O (R03045, EC 4.2.1.17). Catalysed by enoyl-CoA hydratase: NBH00_01270, NBH00_08380, NBH00_03305; 3-hydroxyacyl-CoA dehydrogenase / enoyl-CoA hydratase / 3-hydroxybutyryl-CoA epimerase: NBH00_04375.
* Propanoyl-CoA <=> Propionyladenylate. Propionyladenylate + CoA <=> AMP + Propanoyl-CoA (R00926, EC 6.2.1.1). Catalysed by acetyl-CoA synthetase: NBH00_20050, NBH00_22550, acs (NBH00_22700), acs (NBH00_08875), NBH00_10480.
* Propionyladenylate <=> Propanoate. ATP + Propanoate <=> Diphosphate + Propionyladenylate (R01354, EC 6.2.1.1). Catalysed by acetyl-CoA synthetase: NBH00_20050, NBH00_22550, acs, NBH00_10480.
* Enzyme N6-(dihydrolipoyl)lysine => Enzyme N6-(lipoyl)lysine. Enzyme N6-(dihydrolipoyl)lysine + NAD+ <=> Enzyme N6-(lipoyl)lysine + NADH + H+ (R07618, EC 1.8.1.4). Catalysed by dihydrolipoyl dehydrogenase: lpdA (NBH00_00910), lpdA (NBH00_04555).
* Acetyl-CoA => Malonyl-CoA. ATP + Acetyl-CoA + HCO3- <=> ADP + Orthophosphate + Malonyl-CoA (R00742, EC 6.4.1.2). Catalysed by acetyl-CoA carboxylase biotin carboxyl carrier protein: NBH00_05570, NBH00_08315; acetyl-CoA/propionyl-CoA/long-chain acyl-CoA carboxylase, biotin carboxylase, biotin carboxyl carrier protein: NBH00_01945.
* Succinate <=> Succinyl-CoA. ATP + Succinate + CoA <=> ADP + Orthophosphate + Succinyl-CoA (R00405, EC 6.2.1.5). Catalysed by succinyl-CoA synthetase alpha subunit: sucD (NBH00_01905), NBH00_07185; succinyl-CoA synthetase beta subunit: sucC (NBH00_01910), NBH00_07190.
* Propanal => Propane-1-ol. Propane-1-ol + NAD+ <=> Propanal + NADH + H+ (R02377, EC 1.1.1.202). Catalysed by 1,3-propanediol dehydrogenase: NBH00_11510.
